Organism: Caballeronia temeraria. Proteins placed by automatic annotation (unreviewed entries).

Sub-pathway: menaquinol from 1,4-dihydroxy-2-naphthoate
Step 2 of 2: demethylmenaquinone methyltransferase (EC 2.1.1.163); 2-methoxy-6-polyprenyl-1,4-benzoquinol methylase (EC 2.1.1.201). Genes: ubiE (AWB76_01006, A0A157ZNH2)
  a 2-demethylmenaquinol + S-adenosyl-L-methionine = a menaquinol + S-adenosyl-L-homocysteine + H(+) [RHEA:42640]
  a 2-methoxy-6-(all-trans-polyprenyl)benzene-1,4-diol + S-adenosyl-L-methionine = a 5-methoxy-2-methyl-3-(all-trans-polyprenyl)benzene-1,4-diol + S-adenosyl-L-homocysteine + H(+) [RHEA:28286]

Pathway: menaquinone biosynthesis (quinol/quinone metabolism) in Caballeronia temeraria.
